ZNF592: predicted functional interactions
Reactome functional interaction network. Organism: Homo sapiens.

ZNF592 has a predicted functional interaction (classifier score) with CHD3 (0.91), CHD4 (0.88), GATAD2A (0.88), KDM1A (0.93), KDM5C (0.94), MED23 (0.91), ZMYND8 (0.88), ZNF687 (0.97).